Hydroxymethylglutaryl-CoA synthase, mitochondrial (Hmgcs2, UniProt P22791)

Organism: Rattus norvegicus
EC: 2.3.3.10

Reactions catalysed:
Acetyl-CoA + Acetoacetyl-CoA + Water => 3-Hydroxy-3-methylglutaryl-CoA + Coenzyme A

Function:
This enzyme condenses acetyl-CoA with acetoacetyl-CoA to form HMG-CoA, which is the substrate for HMG-CoA reductase.